MapMan bin: Photosynthesis > photophosphorylation > photosystem I > LHC-I complex > component LHCa1
Species: Oryza sativa Kitaake
Database: MapMan bin assignment (PLAZA 5.0)
Identifier: 1.1.4.1.1
Parent bin: Photosynthesis > photophosphorylation > photosystem I > LHC-I complex

Genes assigned to this bin (1):
- OsKitaake06g135800
